Chaf1a
Organism: Rattus norvegicus (translated from human by orthology)
Identifier: M0R3S3

Regulation collected from pathway and interaction resources:
Pcna (DNA sliding clamp PCNA) acts on Chaf1a [BioGRID, HINT, HPRD, IntAct, SPIKE; PMID 10648606, 19822659, 15805117, 16826239, 21209461, 26496610, 17145710]
A6J4J4 acts on Chaf1a [SPIKE; PMID 17525332]
Blm activates (majority of sources) or inhibits Chaf1a [HPRD, Lit-BM-17, SPIKE, Wang; PMID 15143166]
Trim28 (Transcription intermediary factor 1-beta) acts on Chaf1a [HPRD, PhosphoPoint; PMID 10938122]
Signalling regulators without a cited paper, each inhibits Chaf1a: Btg1, Btg2 [Wang]
Binding partners, no direction known: A0A8I5ZSP3 [HINT, IntAct, SPIKE; PMID 35271311, 20936779]; A0A8I5ZUP3 [HINT, HPRD, IntAct, SPIKE; PMID 11897662, 17353931, 19498464, 33961781, 21179005, 17145710]; A0A8I6G2H8 [HINT, IntAct; PMID 23075851, 33961781]; A6I5C4 [DOMINO, HINT, Lit-BM-17, SPIKE; PMID 17474147, 26496610]; A6KCZ8 [HINT, HPRD, IntAct, SPIKE; PMID 10938122, 19498464, 19880879, 20562864, 21209461, 10549285]; A6KLN8 [BioGRID, HINT, HPRD; PMID 22228774, 17081972, 19410545, 19498464, 26167883, 29568061, 37616371, 15664198]; Cbx1 [HINT, HPRD, SPIKE; PMID 19880879, 35271311, 10549285]; Cdk2 [HPRD, SPIKE; PMID 16826239]; Chaf1a [BioGRID, HINT, HPRD, Lit-BM-17; PMID 11296234, 16826239, 37616371]; Chaf1b [BioGRID, HINT, HPRD, IntAct, Wang; PMID 9614144, 19498464, 33961781, 37616371]; Dbf4 [HPRD, SPIKE; PMID 16826239]; F1LN30 [HINT, Lit-BM-17; PMID 19919826, 32786267]; Fyn [DOMINO, SPIKE; PMID 17474147]; H3-3b [HINT, IntAct; PMID 23075851, 33961781]; H3f3bl2 [HINT, IntAct; PMID 23075851, 33961781]; H3f3c [HINT, IntAct; PMID 23075851, 33961781]; Mbd1 [HINT, HPRD, Lit-BM-17, SPIKE; PMID 12697822, 15327775, 17066076, 16713569]; Nck1 [DOMINO, SPIKE; PMID 17474147]; Plcg1 [DOMINO, InnateDB, SPIKE; PMID 17474147]; Q6LED0 [BioGRID, HINT, HPRD; PMID 22228774, 17081972, 19410545, 19498464, 26167883, 29568061, 37616371, 15664198]; Sumo2 [HINT, Lit-BM-17; PMID 19919826, 32786267]; Ywhag [SPIKE; PMID 20936779]; Ywhaz [HINT, Lit-BM-17, SPIKE; PMID 35271311, 20936779, 21209461]